L-lysine degradation via saccharopine pathway in Flavobacterium caeni

Class: Amino-acid degradation. Proteins placed by automatic annotation (unreviewed entries).

Sub-pathway: glutaryl-CoA from L-lysine
Step 6 of 6: dihydrolipoyllysine-residue succinyltransferase (EC 2.3.1.61). Genes: SAMN02927903_01081 (A0A1G5EJQ7)
  N(6)-[(R)-dihydrolipoyl]-L-lysyl-[protein] + succinyl-CoA = N(6)-[(R)-S(8)-succinyldihydrolipoyl]-L-lysyl-[protein] + CoA [RHEA:15213]
